Organism: Clostridium bornimense. Proteins placed by automatic annotation (unreviewed entries).

Sub-pathway: chorismate from D-erythrose 4-phosphate and phosphoenolpyruvate
Step 1 of 7: 3-deoxy-7-phosphoheptulonate synthase (EC 2.5.1.54). Genes: CM240_1064 (W6RV68)
  D-erythrose 4-phosphate + phosphoenolpyruvate + H2O = 7-phospho-2-dehydro-3-deoxy-D-arabino-heptonate + phosphate [RHEA:14717]
Step 2 of 7: 3-dehydroquinate synthase (EC 4.2.3.4). Genes: aroB (CM240_0067, W6RRP3)
  7-phospho-2-dehydro-3-deoxy-D-arabino-heptonate = 3-dehydroquinate + phosphate [RHEA:21968]
Step 3 of 7: 3-dehydroquinate dehydratase (EC 4.2.1.10). Genes: aroQ (CM240_0072, W6RRP6)
  3-dehydroquinate = 3-dehydroshikimate + H2O [RHEA:21096]
Step 4 of 7: shikimate dehydrogenase (NADP(+)) (EC 1.1.1.25). Genes: aroE (CM240_2357, W6S0W3)
  shikimate + NADP(+) = 3-dehydroshikimate + NADPH + H(+) [RHEA:17737]
Step 5 of 7: shikimate kinase (EC 2.7.1.71). Genes: aroK (CM240_0071, W6SC97)
  shikimate + ATP = 3-phosphoshikimate + ADP + H(+) [RHEA:13121]
Step 6 of 7: 3-phosphoshikimate 1-carboxyvinyltransferase (EC 2.5.1.19). Genes: aroA1 (CM240_0068, W6RYY9)
  3-phosphoshikimate + phosphoenolpyruvate = 5-O-(1-carboxyvinyl)-3-phosphoshikimate + phosphate [RHEA:21256]
Step 7 of 7: chorismate synthase (EC 4.2.3.5). Genes: aroC (CM240_0069, W6RSM4)
  5-O-(1-carboxyvinyl)-3-phosphoshikimate = chorismate + phosphate [RHEA:21020]

Pathway: chorismate biosynthesis (metabolic intermediate biosynthesis) in Clostridium bornimense.
